Bordetella parapertussis I139

Carbohydrate-active enzymes of this genome, by CAZy family (locus or protein name [GenBank protein]).
Taxonomy ID: 519
Lineage: cellular organisms; Bacteria; Pseudomonadati; Pseudomonadota; Betaproteobacteria; Burkholderiales; Alcaligenaceae; Bordetella
Glycoside Hydrolases (GH) in 15 proteins; GlycosylTransferases (GT) in 39 proteins; Carbohydrate Esterases (CE) in 3 proteins; Carbohydrate-Binding Modules (CBM) in 5 proteins

GH3 (1): FYA96_09000 (NagZ) [QGD20808.1]
GH23 (2): FYA96_01045 [QGD19400.1]; FYA96_05890 [QGD20269.1]
GH23+CBM50+CBM50 (1): FYA96_19560 [QGD22689.1]
GH31 (1): FYA96_18960 [QGD22585.1]
GH73 (1): FYA96_07615 (FlgJ) [QGD20569.1]
GH77 (1): FYA96_14795 (MalQ) [QGD21823.1]
GH102 (1): FYA96_21130 [QGD22979.1]
GH103 (2): FYA96_16170 [QGD22064.1]; FYA96_15875 (MltB) [QGD22013.1]
GHnc (3): FYA96_12230 [QGD21388.1]; FYA96_20580 [QGD22879.1]; FYA96_07940 (MltG) [QGD20627.1]
GT1 (1): FYA96_02465 [QGD19664.1]
GT2 (5): FYA96_15130 [QGD21883.1]; FYA96_18290 [QGD22463.1]; FYA96_19495 [QGD22677.1]; FYA96_11825 (PgaC) [QGD21319.1]; FYA96_08705 [QGD20760.1]
GT4 (16): FYA96_04055 [QGD19944.1]; FYA96_04045 [QGD19942.1]; FYA96_00705 [QGD19338.1]; FYA96_01110 [QGD19413.1]; FYA96_00750 [QGD23239.1]; FYA96_15110 [QGD21879.1]; FYA96_01005 [QGD19393.1]; FYA96_04065 [QGD19946.1]; FYA96_08695 [QGD20758.1]; FYA96_04060 [QGD19945.1]; FYA96_21500 [QGD23047.1]; FYA96_08725 [QGD20764.1]; FYA96_00770 [QGD19349.1]; FYA96_08710 [QGD20761.1]; FYA96_00465 [QGD19292.1]; FYA96_00785 [QGD19352.1]
GT5 (1): FYA96_14755 (GlgA) [QGD21821.1]
GT9 (2): FYA96_08740 [QGD20767.1]; FYA96_00810 (WaaC) [QGD19357.1]
GT19 (1): FYA96_07850 (LpxB) [QGD20612.1]
GT28 (1): FYA96_19090 (MurG) [QGD22610.1]
GT30 (1): FYA96_00815 [QGD19358.1]
GT51 (4): FYA96_08310 [QGD20689.1]; FYA96_00380 [QGD19276.1]; FYA96_13165 (PbpC) [QGD21554.1]; FYA96_20010 (MtgA) [QGD22772.1]
GT104 (1): FYA96_12210 (EarP) [QGD21384.1]
GT119 (2): FYA96_19095 (FtsW) [QGD22611.1]; FYA96_20645 (RodA) [QGD22891.1]
GT121 (1): FYA96_17670 [QGD22346.1]
GTnc (3): FYA96_00745 [QGD19345.1]; FYA96_17675 [QGD22347.1]; FYA96_00680 [QGD19333.1]
CE4 (1): FYA96_03515 [QGD19848.1]
CE4+GH153 (1): FYA96_11830 (PgaB) [QGD21320.1]
CE11 (1): FYA96_19060 [QGD22604.1]
CBM48+GH13 (1): FYA96_14770 (GlgB) [QGD21822.1]
CBM50 (3): FYA96_00115 [QGD19225.1]; FYA96_15560 [QGD21955.1]; FYA96_02575 (LysM) [QGD19681.1]